One subsystem of AGORA2 Pantoea agglomerans 3, a genome-scale metabolic model of Pantoea agglomerans 3, version 2.01: 9 reactions and 8 genes.
Reactions are grouped by the subsystem they have in other AGORA2 strains.

- 2 Acetyl-CoA <-> Acetoacetyl-CoA + CoA in the cytoplasm. Acetyl Coenzyme A C-Acetyltransferase (EC 2.3.1.9), encoded by Pantoea_agglomerans_3__.RAST.CDS.404 or Pantoea_agglomerans_3__.RAST.CDS.2854 or Pantoea_agglomerans_3__.RAST.CDS.2854 or Pantoea_agglomerans_3__.RAST.CDS.404.
- chorismate + L-glutamine -> anthranilate + L-glutamate + H+ + Pyruvate in the cytoplasm. anthranilate synthase (EC 4.1.3.27), encoded by Pantoea_agglomerans_3__.RAST.CDS.999 and (Pantoea_agglomerans_3__.RAST.CDS.998 or Pantoea_agglomerans_3__.RAST.CDS.997).
- anthranilate + 5-Phospho-alpha-D-ribose 1-diphosphate -> Diphosphate + N-(5-Phospho-D-ribosyl)anthranilate in the cytoplasm. anthranilate phosphoribosyltransferase (EC 2.4.2.18), encoded by Pantoea_agglomerans_3__.RAST.CDS.998 or Pantoea_agglomerans_3__.RAST.CDS.997.
- N-(5-Phospho-D-ribosyl)anthranilate <-> 1-(2-Carboxyphenylamino)-1-deoxy-D-ribulose 5-phosphate in the cytoplasm. phosphoribosylanthranilate isomerase (EC 5.3.1.24), encoded by Pantoea_agglomerans_3__.RAST.CDS.996.
- 1-(2-Carboxyphenylamino)-1-deoxy-D-ribulose 5-phosphate + H+ -> C-(3-Indolyl)-glycerol 3-phosphate + CO2 + H2O in the cytoplasm. indole-3-glycerol-phosphate synthase (EC 4.1.1.48), encoded by Pantoea_agglomerans_3__.RAST.CDS.996.
- C-(3-Indolyl)-glycerol 3-phosphate + L-serine -> Glyceraldehyde 3-phosphate + H2O + L-tryptophan in the cytoplasm. tryptophan synthase (indoleglycerol phosphate) (EC 4.2.1.20), encoded by Pantoea_agglomerans_3__.RAST.CDS.995 and Pantoea_agglomerans_3__.RAST.CDS.994.
- C-(3-Indolyl)-glycerol 3-phosphate <-> Glyceraldehyde 3-phosphate + Indole in the cytoplasm. (1S,2R)-1-C-(indol-3-yl)glycerol 3-phosphate (EC 4.2.1.20), encoded by Pantoea_agglomerans_3__.RAST.CDS.995 and Pantoea_agglomerans_3__.RAST.CDS.994.
- Indole + L-serine -> H2O + L-tryptophan in the cytoplasm. tryptophan synthase (indole) (EC 4.2.1.122, 4.2.1.20), encoded by Pantoea_agglomerans_3__.RAST.CDS.994 and Pantoea_agglomerans_3__.RAST.CDS.995.
- chorismate + Ammonium -> anthranilate + H2O + H+ + Pyruvate in the cytoplasm. anthranilate synthase 2 (EC 4.1.3.27), encoded by (Pantoea_agglomerans_3__.RAST.CDS.998 or Pantoea_agglomerans_3__.RAST.CDS.997) and Pantoea_agglomerans_3__.RAST.CDS.999.

Subsystem: Tryptophan metabolism